Benzoate degradation in Psychrobacter glaciei
Subsystem of Psychrobacter_glaciei_S2_bc02_testmultiplegenomes (TheMEMOLab/SalmonMicrobialGenomeAtlas_SMGA), a genome-scale metabolic model of Psychrobacter glaciei. It holds 7 reactions and 12 genes.
The model file names no subsystems; reactions are grouped by the subsystem or pathway that their identifiers have in BiGG, VMH, KEGG or MetaCyc, so a group may be only a fragment of its pathway.

- H+ + NADPH + Acetoacetyl-CoA → NADP+ + (S)-3-Hydroxybutanoyl-CoA in the cytosol. S 3 Hydroxybutanoyl CoA NADP plus oxidoreductase (EC 1.1.1.157), encoded by Psychrobacter_glaciei_S2_bc02__testmultiplegenomes.RAST.CDS.300.
- H2O + 5-Oxo-4,5-dihydrofuran-2-acetate → H+ + 3-Oxoadipate in the cytosol. 4 carboxymethylbut 3 en 4 olide enol lactonohydrolase (EC 3.1.1.24), encoded by Psychrobacter_glaciei_S2_bc02__testmultiplegenomes.RAST.CDS.257 or Psychrobacter_glaciei_S2_bc02__testmultiplegenomes.RAST.CDS.3076.
- 5 H+ + Succinyl-CoA + 3-Oxoadipate ⇌ Succinate + 3-Oxoadipyl-CoA in the cytosol. Succinyl CoA 3 oxoadipate CoA transferase (EC 2.8.3.6), encoded by Psychrobacter_glaciei_S2_bc02__testmultiplegenomes.RAST.CDS.1004 or Psychrobacter_glaciei_S2_bc02__testmultiplegenomes.RAST.CDS.1005 or Psychrobacter_glaciei_S2_bc02__testmultiplegenomes.RAST.CDS.260 or Psychrobacter_glaciei_S2_bc02__testmultiplegenomes.RAST.CDS.259.
- H+ + O2 + NADH + Benzoate → NAD+ + Cis-1,2-Dihydroxycyclohexa-3,5-diene-1-carboxylate in the cytosol. R05621 (EC 1.14.12.10), encoded by Psychrobacter_glaciei_S2_bc02__testmultiplegenomes.RAST.CDS.264 or Psychrobacter_glaciei_S2_bc02__testmultiplegenomes.RAST.CDS.265 or Psychrobacter_glaciei_S2_bc02__testmultiplegenomes.RAST.CDS.263.
- NAD+ + Cis-1,2-Dihydroxycyclohexa-3,5-diene-1-carboxylate → CO2 + NADH + Catechol in the cytosol. 1R 6S 1 6 dihydroxycyclohexa 2 4 diene 1 carboxylate NAD plus oxidoreductase decarboxylating (EC 1.3.1.25), encoded by Psychrobacter_glaciei_S2_bc02__testmultiplegenomes.RAST.CDS.262.
- O2 + Catechol → 2 H+ + Cis,cis-Muconate in the cytosol. Catechol oxygen 1 2 oxidoreductasedecyclizing (EC 1.13.11.1), encoded by Psychrobacter_glaciei_S2_bc02__testmultiplegenomes.RAST.CDS.266.
- H+ + O2 + NADPH + Benzoate → NADP+ + Cis-1,2-Dihydroxycyclohexa-3,5-diene-1-carboxylate in the cytosol. R05622 (EC 1.14.12.10), encoded by Psychrobacter_glaciei_S2_bc02__testmultiplegenomes.RAST.CDS.264 or Psychrobacter_glaciei_S2_bc02__testmultiplegenomes.RAST.CDS.265.